Coenzyme A biosynthesis in Acinetobacter dispersus

Class: Cofactor biosynthesis. Proteins placed by automatic annotation (unreviewed entries).

Sub-pathway: CoA from (R)-pantothenate
Step 1 of 5: pantothenate kinase (EC 2.7.1.33). Genes: coaX (F904_03139, N9LAB4)
  (R)-pantothenate + ATP = (R)-4'-phosphopantothenate + ADP + H(+) [RHEA:16373]
Step 3 of 5: phosphopantothenoylcysteine decarboxylase (EC 4.1.1.36); phosphopantothenate--cysteine ligase (CTP) (EC 6.3.2.5). Genes: coaBC (F904_00662, N9MVI1)
  N-[(R)-4-phosphopantothenoyl]-L-cysteine + H(+) = (R)-4'-phosphopantetheine + CO2 [RHEA:16793]
  (R)-4'-phosphopantothenate + L-cysteine + CTP = N-[(R)-4-phosphopantothenoyl]-L-cysteine + CMP + diphosphate + H(+) [RHEA:19397]
Step 4 of 5: pantetheine-phosphate adenylyltransferase (EC 2.7.7.3). Genes: coaD (F904_03066, N9MQV4)
  (R)-4'-phosphopantetheine + ATP + H(+) = 3'-dephospho-CoA + diphosphate [RHEA:19801]
Step 5 of 5: dephospho-CoA kinase (EC 2.7.1.24). Genes: coaE (F904_03408, N9L4S4)
  3'-dephospho-CoA + ATP = ADP + CoA + H(+) [RHEA:18245]
